# Ascorbate and aldarate metabolism - Kaistella sp. 97-N-M2
KEGG pathway kaq00053
Organism: Kaistella sp. 97-N-M2 (Prokaryotes > Bacteria > Bacteroidota > Kaistella)
Genes are placed on KEGG's reference pathway by orthology. The organism may not use every step.
Only part of this genome's gene assignments is listed here.
Class: Metabolism > Carbohydrate metabolism

Reactions
D-Glucuronolactone <=> D-Glucarate. D-Glucuronolactone + NAD+ + 2 H2O <=> D-Glucarate + NADH + H+ (R02957, EC 1.2.1.3). Catalysed by aldehyde dehydrogenase (NAD+): L0B70_08390.
2,5-Dioxopentanoate <=> 2-Oxoglutarate. 2,5-Dioxopentanoate + NADP+ + H2O <=> 2-Oxoglutarate + NADPH + H+ (R00264, EC 1.2.1.3). Catalysed by aldehyde dehydrogenase (NAD+): L0B70_08390.
